Nitrogen metabolism in Nocardia paucivorans NBRC 100373
Subsystem of EMBL GEMs Nocardia paucivorans NBRC 100373, a genome-scale metabolic model of Nocardia paucivorans NBRC 100373. It holds 7 reactions and 9 genes.
The model file names no subsystems; reactions are grouped by the subsystem or pathway that their identifiers have in BiGG, VMH, KEGG or MetaCyc, so a group may be only a fragment of its pathway.

- Allantoin + H2O => Allantoate + H+ in the cytosol. Allantoinase (EC 3.5.2.5), encoded by WP_040793060.1.
- CO2 + H2O <=> Carbonic acid in the cytosol. Carboxylic acid dissociation, encoded by WP_040788183.1 or WP_040791113.1.
- NADPH + 2 Nitric oxide + 2 O2 => H+ + NADP+ + 2 Nitrate in the cytosol. Nitric oxide dioxygenase (EC 1.14.12.17), encoded by WP_040789337.1 or WP_083874760.1.
- 2 H+ + Nitrate + 2 Reduced ferredoxin => H2O + Nitrite + 2 Oxidized ferredoxin in the cytosol. Ferredoxin-nitrate reductase (EC 1.7.7.2), encoded by WP_040792795.1.
- 4 H+ + 3 NADH + Nitrite => H2O + 3 NAD+ + Ammonium hydroxide in the cytosol. Nitrite reductase (NADH), encoded by WP_040789594.1 and WP_040791722.1 and WP_040791723.1.
- 4 H+ + 3 NADPH + Nitrite => H2O + 3 NADP+ + Ammonium hydroxide in the cytosol. Nitrite reductase (NADPH) (EC 1.7.1.4), encoded by WP_040789594.1 and WP_040791722.1 and WP_040791723.1.
- 2 H+ + H2O + (-)-Ureidoglycolate => CO2 + Glyoxylate + 2 Ammonium in the cytosol. Ureidoglycolate hydrolase (EC 3.5.3.19), no gene assigned.

Genes: WP_040793060.1, WP_040788183.1, WP_040791113.1, WP_040792795.1, WP_040789337.1, WP_083874760.1, WP_040789594.1, WP_040791722.1, WP_040791723.1